Fatty acid beta-oxidation in Nocardioides mesophilus

Class: Lipid metabolism. Proteins placed by automatic annotation (unreviewed entries).

Member: 3-hydroxyacyl-CoA dehydrogenase (EC 1.1.1.35). Genes: H9L09_21410 (A0A7G9RBG1), H9L09_08510 (A0A7G9RFI1)
  a (3S)-3-hydroxyacyl-CoA + NAD(+) = a 3-oxoacyl-CoA + NADH + H(+) [RHEA:22432]
